# D-Amino acid metabolism - Actinoalloteichus hymeniacidonis
KEGG pathway ahm00470
Organism: Actinoalloteichus hymeniacidonis (Prokaryotes > Bacteria > Actinomycetota > Actinoalloteichus)
Derived from the reference map by orthology, which does not show that the pathway is active here.
Class: Metabolism > Metabolism of other amino acids

[Hydroxyproline degradation, trans-4-hydroxy-L-proline => 2-oxoglutarate (module M00948, partly present)]
(1) Hydroxyproline <=> cis-4-Hydroxy-D-proline. Reaction R03296. No gene is listed for this step.
(2) cis-4-Hydroxy-D-proline => 1-Pyrroline-4-hydroxy-2-carboxylate. cis-4-Hydroxy-D-proline + Acceptor <=> 1-Pyrroline-4-hydroxy-2-carboxylate + Reduced acceptor (R11428, EC 1.5.99.-). Catalysed by D-hydroxyproline dehydrogenase subunit alpha: TL08_14760.
(3) 1-Pyrroline-4-hydroxy-2-carboxylate => 2,5-Dioxopentanoate. 1-Pyrroline-4-hydroxy-2-carboxylate + H2O <=> 2,5-Dioxopentanoate + Ammonia (R02280, EC 3.5.4.22). Catalysed by 1-pyrroline-4-hydroxy-2-carboxylate deaminase: TL08_14755.
(4) 2,5-Dioxopentanoate => 2-Oxoglutarate. 2,5-Dioxopentanoate + NADP+ + H2O <=> 2-Oxoglutarate + NADPH + H+ (R00264, EC 1.2.1.26). Catalysed by 2,5-dioxopentanoate dehydrogenase: TL08_19655.

[Further reactions]
L-Alanine <=> D-Alanine (R00401, EC 5.1.1.1). Catalysed by alanine racemase: TL08_24865.
D-Alanine => D-Alanyl-D-alanine. ATP + 2 D-Alanine <=> ADP + Orthophosphate + D-Alanyl-D-alanine (R01150, EC 6.3.2.4). Catalysed by D-alanine-D-alanine ligase: TL08_22590, TL08_27110.
D-Glutamine => D-Glutamate. D-Glutamine + H2O <=> D-Glutamate + Ammonia (R01579, EC 3.5.1.2). Catalysed by phosphoribosylformylglycinamidine synthase subunit PurQ / glutaminase: TL08_26050.
D-Glutamate => UDP-N-acetylmuramoyl-L-alanyl-D-glutamate. ATP + UDP-N-acetylmuramoyl-L-alanine + D-Glutamate <=> ADP + Orthophosphate + UDP-N-acetylmuramoyl-L-alanyl-D-glutamate (R02783, EC 6.3.2.9). Catalysed by UDP-N-acetylmuramoylalanine--D-glutamate ligase: TL08_09475.
L-Glutamate <=> D-Glutamate (R00260, EC 5.1.1.3). Catalysed by glutamate racemase: TL08_06515.
L-Proline <=> D-Proline (R01255, EC 5.1.1.4). Catalysed by proline racemase: TL08_14750.
LL-2,6-Diaminoheptanedioate <=> meso-2,6-Diaminoheptanedioate (R02735, EC 5.1.1.7). Catalysed by diaminopimelate epimerase: TL08_08560.
meso-2,6-Diaminoheptanedioate => L-Lysine. meso-2,6-Diaminoheptanedioate <=> L-Lysine + CO2 (R00451, EC 4.1.1.20). Catalysed by diaminopimelate decarboxylase: TL08_07235.
